Valine, leucine and isoleucine biosynthesis in Haematobacter missouriensis
Subsystem of 366616.6 (emmamglass/ProbioticsAndWomensHealth), a genome-scale metabolic model of Haematobacter missouriensis. It holds 16 reactions and 11 genes.
The model file names no subsystems; reactions are grouped by the subsystem or pathway that their identifiers have in BiGG, VMH, KEGG or MetaCyc, so a group may be only a fragment of its pathway.
Identifiers like hml:HmaOT1_15505 are KEGG genes, often of other species, which seem to stand in for this genome's matching genes.

1. Dihydroxy-Acid Dehydratase, EC 4.2.1.9
   2,3-Dihydroxy-3-methylvalerate → 3MOP + H2O  (cytosol)
   Genes: hml:HmaOT1_15505

2. (S)-2-acetolactate pyruvate-lyase (carboxylating), EC 2.2.1.6, 4.1.3.18
   2 Pyruvate + H+ → CO2 + (2S)-2-hydroxy-2-methyl-3-oxobutanoate  (cytosol)
   Genes: hml:HmaOT1_05640 or hml:HmaOT1_09035 or hml:HmaOT1_05635 or hml:HmaOT1_04465

3. (R)-2,3-Dihydroxy-3-methylbutanoate:NADP+ oxidoreductase (isomerizing), EC 1.1.1.86
   NADPH + H+ + (2S)-2-hydroxy-2-methyl-3-oxobutanoate ⇌ NADP + (2R)-2,3-dihydroxy-3-methylbutanoate  (cytosol)
   Genes: hml:HmaOT1_05710

4. (R)-2,3-Dihydroxy-3-methylbutanoate hydro-lyase, EC 4.2.1.9
   (2R)-2,3-dihydroxy-3-methylbutanoate → 3-Methyl-2-oxobutanoate + H2O  (cytosol)
   Genes: hml:HmaOT1_15505

5. 2-Isopropylmalate Synthase, EC 2.3.3.13, 4.1.3.12
   H2O + Acetyl-CoA + 3-Methyl-2-oxobutanoate → 2-Isopropylmalate + CoA + H+  (cytosol)
   Genes: hml:HmaOT1_05115 or tuz:TUZN_1294

6. Isopropylmalate Isomerase, EC 4.2.1.33
   2-Isopropylmalate ⇌ H2O + 2-Isopropylmaleate  (cytosol)
   Genes: hml:HmaOT1_12345 or hml:HmaOT1_12350

7. Isopropylmalate Isomerase, EC 4.2.1.33
   3-Isopropylmalate ⇌ 2-Isopropylmaleate + H2O  (cytosol)
   Genes: hml:HmaOT1_12345 or hml:HmaOT1_12350

8. (S)-2-Acetolactate methylmutase, EC 1.1.1.86, 5.4.99.3
   (2S)-2-hydroxy-2-methyl-3-oxobutanoate ⇌ 2-Oxo-3-hydroxyisovalerate  (cytosol)
   Genes: hml:HmaOT1_05710

9. (R)-2,3-Dihydroxy-3-methylbutanoate:NADP+ oxidoreductase, EC 1.1.1.86
   NADP + 2,3-Dihydroxy-isovalerate ⇌ NADPH + H+ + 2-Oxo-3-hydroxyisovalerate  (cytosol)
   Genes: hml:HmaOT1_05710

10. (R)-2-Methylmalate Hydro-Lyase, EC 4.2.1.35
   D-Citramalate ⇌ H2O + Citraconate  (cytosol)
   Genes: hml:HmaOT1_12345 or hml:HmaOT1_12350

11. 2-methylmaleate hydratase
   Citraconate + H2O ⇌ D-erythro-3-Methylmalate  (cytosol)
   Genes: hml:HmaOT1_12345 or hml:HmaOT1_12350

12. (2R,3S)-3-methylmalate:NAD+ oxidoreductase, EC 1.1.1.85
   NAD + D-erythro-3-Methylmalate → NADH + CO2 + 2-Oxobutyrate  (cytosol)
   Genes: hml:HmaOT1_12335

13. Acetolactate Synthase, EC 2.2.1.6
   Pyruvate + H+ + 2-Oxobutyrate ⇌ CO2 + 2-Aceto-2-hydroxybutanoate  (cytosol)
   Genes: hml:HmaOT1_05640 or hml:HmaOT1_09035 or hml:HmaOT1_05635 or hml:HmaOT1_04465

14. (S)-2-Aceto-2-hydroxybutanoate:NADP+ oxidoreductase (isomerizing), EC 1.1.1.86, 5.4.99.3
   2-Aceto-2-hydroxybutanoate ⇌ (R)-3-Hydroxy-3-methyl-2-oxopentanoate  (cytosol)
   Genes: hml:HmaOT1_05710

15. (R)-2,3-Dihydroxy-3-methylpentanoate:NADP+ oxidoreductase, EC 1.1.1.86
   NADP + 2,3-Dihydroxy-3-methylvalerate ⇌ NADPH + H+ + (R)-3-Hydroxy-3-methyl-2-oxopentanoate  (cytosol)
   Genes: hml:HmaOT1_05710

16. (2R,3S)-3-isopropylmalate:NAD+ oxidoreductase, EC 1.1.1.85
   NAD + 3-Isopropylmalate ⇌ 2-isopropyl-3-oxosuccinate + NADH + H+  (cytosol)
   Genes: hml:HmaOT1_12335

Genes: hml:HmaOT1_15505, hml:HmaOT1_05640, hml:HmaOT1_09035, hml:HmaOT1_05635, hml:HmaOT1_04465, hml:HmaOT1_05115, tuz:TUZN_1294, hml:HmaOT1_12345, hml:HmaOT1_12350, hml:HmaOT1_12335, hml:HmaOT1_05710